Sucrose metabolism in Limosilactobacillus albertensis

Class: Glycan biosynthesis. Proteins placed by automatic annotation (unreviewed entries).

Other members. Genes: H5S40_06110 (A0A7W3TS22), H5S40_09320 (A0A7W3TTI5)
